MapMan bin: Multi-process regulation > ppGpp (hyperphosphorylated guanylate) signalling > ppGpp synthetase (CRSH)
Species: Beta vulgaris
Database: MapMan bin assignment (PLAZA 5.0)
Identifier: 27.13.1
Parent bin: Multi-process regulation > ppGpp (hyperphosphorylated guanylate) signalling

Genes assigned to this bin (1):
- EL10Ac3g06253
